One subsystem of EMBL GEMs Dermatophilus congolensis DSM 44180 NBRC 105199, a genome-scale metabolic model of Dermatophilus congolensis DSM 44180 NBRC 105199: 11 reactions and 21 genes.
The model file names no subsystems; reactions are grouped by the subsystem or pathway that their identifiers have in BiGG, VMH, KEGG or MetaCyc, so a group may be only a fragment of its pathway.

reaction | equation | compartment | EC | gene rule | PMID
Cytochrome oxidase bd (ubiquinol-8: 2 protons) | 2 H+ [cytosol] + 0.5 O2 [cytosol] + Ubiquinol-8 [cytosol] -> H2O [cytosol] + Ubiquinone-8 [cytosol] + 2 H+ [extracellular space] | several | - | cydB and CKV89_RS00725 and cydC and cydD | -
L-Lactate dehydrogenase (ubiquinone) | L-Lactate + Ubiquinone-8 -> Pyruvate + Ubiquinol-8 | cytosol | 1.1.2.3 | WP_028326976.1 and CKV89_RS05345 and CKV89_RS05340 | -
L-Lactate dehydrogenase (menaquinone) | L-Lactate + Menaquinone 8 -> Menaquinol 8 + Pyruvate | cytosol | 1.1.2.3 | WP_028326976.1 and CKV89_RS05345 and CKV89_RS05340 | -
NADPH Quinone Reductase (Ubiquinone-8) | H+ + Nicotinamide adenine dinucleotide phosphate - reduced + Ubiquinone-8 -> Nicotinamide adenine dinucleotide phosphate + Ubiquinol-8 | cytosol | - | CKV89_RS11350 | -
NAD transhydrogenase | Nicotinamide adenine dinucleotide + Nicotinamide adenine dinucleotide phosphate - reduced -> Nicotinamide adenine dinucleotide - reduced + Nicotinamide adenine dinucleotide phosphate | cytosol | 1.6.1.3 | CKV89_RS10095 and pntB | -
QRr | H+ + Nicotinamide adenine dinucleotide phosphate - reduced + Ubiquinone -> Nicotinamide adenine dinucleotide phosphate + Ubiquinol | cytosol | - | CKV89_RS00540 | -
NAD(P) transhydrogenase | Nicotinamide adenine dinucleotide - reduced [cytosol] + Nicotinamide adenine dinucleotide phosphate [cytosol] + 2 H+ [extracellular space] -> 2 H+ [cytosol] + Nicotinamide adenine dinucleotide [cytosol] + Nicotinamide adenine dinucleotide phosphate - reduced [cytosol] | several | 1.6.1.1 | CKV89_RS10095 and pntB | -
NAD(P) transhydrogenase (periplasm) | Nicotinamide adenine dinucleotide - reduced [cytosol] + Nicotinamide adenine dinucleotide phosphate [cytosol] + 2 H+ [periplasm] -> 2 H+ [cytosol] + Nicotinamide adenine dinucleotide [cytosol] + Nicotinamide adenine dinucleotide phosphate - reduced [cytosol] | several | 1.6.1.1 | CKV89_RS10095 and pntB | -
Thioredoxin reductase (NADPH) | H+ + Nicotinamide adenine dinucleotide phosphate - reduced + Oxidized thioredoxin -> Nicotinamide adenine dinucleotide phosphate + Reduced thioredoxin | cytosol | 1.8.1.9 | trxB or trxA or WP_051277364.1 | -
CYO1a | 2 H+ [cytosol] + 2 Ferricytochrome c [cytosol] + Ubiquinol [cytosol] -> 2 H+ [extracellular space] + 2 Ferrocytochrome c C42H53FeN8O6S2 [cytosol] + Ubiquinone [cytosol] | several | - | qcrC and qcrA and qcrB | -
CYO1b | 0.5 O2 + 2 Ferrocytochrome c C42H53FeN8O6S2 -> H2O + 2 Ferricytochrome c | cytosol | - | CKV89_RS08610 and WP_028326423.1 and ctaD and WP_051277121.1 | -

Genes: qcrC, qcrA, qcrB, CKV89_RS08610, WP_028326423.1, ctaD, WP_051277121.1, cydB, CKV89_RS00725, cydC, cydD, WP_028326976.1, CKV89_RS05345, CKV89_RS05340, CKV89_RS11350, CKV89_RS10095, pntB, CKV89_RS00540, trxB, trxA, WP_051277364.1

Subsystem: Oxidative Phosphorylation